Organism: Prevotella amnii DNF00058. Proteins placed by automatic annotation (unreviewed entries).

Sub-pathway: protoporphyrinogen-IX from coproporphyrinogen-III (AdoMet route)
Step 1 of 1: coproporphyrinogen dehydrogenase (EC 1.3.98.3). Genes: HMPREF9302_08270 (A0A096D155)
  coproporphyrinogen III + 2 S-adenosyl-L-methionine = protoporphyrinogen IX + 2 5'-deoxyadenosine + 2 L-methionine + 2 CO2 [RHEA:15425]

Pathway: protoporphyrin-IX biosynthesis (porphyrin-containing compound metabolism) in Prevotella amnii DNF00058.
